# Oxidative phosphorylation - Candidatus Nitrosotenuis cloacae
KEGG pathway tah00190
Organism: Candidatus Nitrosotenuis cloacae (Prokaryotes > Archaea > Nitrososphaerota > Nitrosotenuis)
Projected from a reference pathway through KEGG orthologs, so not all of it need apply to this organism.
Class: Metabolism > Energy metabolism

## Reactions
- Succinate + Quinone => Fumarate + Hydroquinone. Quinone + Succinate <=> Hydroquinone + Fumarate (R02164, EC 1.3.5.1). Catalysed by succinate dehydrogenase flavoprotein subunit: SU86_007960; succinate dehydrogenase iron-sulfur subunit: SU86_007975; succinate dehydrogenase cytochrome b subunit: SU86_007965; succinate dehydrogenase membrane anchor subunit: SU86_007970.
- Ubiquinone + NADH + H+ => Ubiquinol + NAD+. Ubiquinone + NADH + H+ + 4 H+ <=> Ubiquinol + NAD+ + 4 H+ (R11945, EC 7.1.1.2). Catalysed by NADH-quinone oxidoreductase subunit B: SU86_008055; NADH-quinone oxidoreductase subunit D: SU86_008065; NADH-quinone oxidoreductase subunit H: SU86_008070; NADH-quinone oxidoreductase subunit I: SU86_008075; NADH-quinone oxidoreductase subunit L: SU86_008095; NADH-quinone oxidoreductase subunit M: SU86_008090; NADH-quinone oxidoreductase subunit N: SU86_008100; NAD(P)H-quinone oxidoreductase subunit 6: SU86_008080.

## Other genes on the map
- SU86_005870: 6-phosphogluconate dehydrogenase [K03885; EC 1.6.5.9]
- SU86_001755: 6-phosphogluconate dehydrogenase [K03885; EC 1.6.5.9]
- SU86_004530: cytochrome B [K00412]
- SU86_000105: protoheme IX farnesyltransferase [K02257; EC 2.5.1.141]
- SU86_004750: protoheme IX farnesyltransferase [K02257; EC 2.5.1.141]
- SU86_007200: heme transporter CcmD [K02274; EC 7.1.1.9]
- SU86_007195: heme transporter CcmD [K02275; EC 7.1.1.9]
- SU86_005650: ATP synthase subunit A [K02117; EC 7.1.2.2, 7.2.2.1]
- SU86_005645: ATP synthase subunit B [K02118]
- SU86_005680: ATPase [K02119]
- SU86_009260: ATPase [K02119]
- SU86_005640: ATPase [K02120]
- SU86_005655: ATP synthase subunit E [K02121]
- SU86_000780: hypothetical protein [K02122]
- SU86_005080: hypothetical protein [K02107]
- SU86_005660: ATPase [K02123]
- SU86_005635: ATPase [K02124]
- SU86_000055: inorganic diphosphatase [K01507; EC 3.6.1.1]

## Modules complete in this genome
- Succinate dehydrogenase, prokaryotes (M00149)
- V/A-type ATPase, prokaryotes (M00159)
